GMP biosynthesis in Granulicatella elegans ATCC 700633

Class: Purine metabolism. Proteins placed by automatic annotation (unreviewed entries).

Sub-pathway: GMP from XMP (L-Gln route)
Step 1 of 1: GMP synthase (glutamine-hydrolyzing) (EC 6.3.5.2). Genes: guaA (HMPREF0446_00921, D0BLR8)
  XMP + L-glutamine + ATP + H2O = GMP + L-glutamate + AMP + diphosphate + 2 H(+) [RHEA:11680]
